Linoleic acid metabolism - Miscanthus floridulus
KEGG pathway mflo00591
Organism: Miscanthus floridulus (Eukaryotes > Plants > Monocots > Grass family)
The steps and any description are KEGG's general ones. This genome's genes are matched to them by orthology.
Class: Metabolism > Lipid metabolism

Reactions
* Phosphatidylcholine => Linoleate. Phosphatidylcholine + H2O <=> 1-Acyl-sn-glycero-3-phosphocholine + Linoleate (R07064, EC 3.1.1.4). Catalysed by secretory phospholipase A2: 136474822, 136475145, 136538367; TAG lipase / steryl ester hydrolase / phospholipase A2 / LPA acyltransferase: 136450474, 136450596, 136459058.
* Linoleate => (9Z,11E)-(13S)-13-Hydroperoxyoctadeca-9,11-dienoic acid. Linoleate + Oxygen <=> (9Z,11E)-(13S)-13-Hydroperoxyoctadeca-9,11-dienoic acid (R03626, EC 1.13.11.12). Catalysed by lipoxygenase: 136466784, 136475962, 136490634, 136495471, 136501290, 136506442, 136508214, 136551856.
* Linoleate => 9(S)-HPODE. Linoleate + Oxygen <=> 9(S)-HPODE (R07057, EC 1.13.11.58). Catalysed by linoleate 9S-lipoxygenase: 136456940, 136520060, 136520071, 136520081, 136521433, 136521443, 136538394, 136539321, 136549863, 136549946.
